# Aminoacyl-tRNA biosynthesis - Pseudomonas sediminis
KEGG pathway psej00970
Organism: Pseudomonas sediminis (Prokaryotes > Bacteria > other Gammaproteobacteria > Pseudomonas)
Derived from the reference map by orthology, which does not show that the pathway is active here.
Class: Genetic Information Processing > Translation

Reactions
* L-Tyrosine => L-Tyrosyl-tRNA(Tyr). ATP + L-Tyrosine + tRNA(Tyr) <=> AMP + Diphosphate + L-Tyrosyl-tRNA(Tyr) (R02918, EC 6.1.1.1). Catalysed by tyrosyl-tRNA synthetase: HNQ25_04775.
* L-Alanine => L-Alanyl-tRNA. ATP + L-Alanine + tRNA(Ala) <=> AMP + Diphosphate + L-Alanyl-tRNA (R03038, EC 6.1.1.7). Catalysed by alanyl-tRNA synthetase: alaS (HNQ25_15990).
* L-Arginine => L-Arginyl-tRNA(Arg). ATP + L-Arginine + tRNA(Arg) <=> AMP + Diphosphate + L-Arginyl-tRNA(Arg) (R03646, EC 6.1.1.19). Catalysed by arginyl-tRNA synthetase: argS (HNQ25_21845).
* L-Asparaginyl-tRNA(Asn) => L-Aspartyl-tRNA(Asn). L-Asparaginyl-tRNA(Asn) + L-Glutamate + Orthophosphate + ADP <=> L-Aspartyl-tRNA(Asn) + L-Glutamine + ATP + H2O (R04212, EC 6.3.5.6). Catalysed by aspartyl-tRNA(Asn)/glutamyl-tRNA(Gln) amidotransferase subunit A: gatA (HNQ25_19980); aspartyl-tRNA(Asn)/glutamyl-tRNA(Gln) amidotransferase subunit B: gatB (HNQ25_19985); aspartyl-tRNA(Asn)/glutamyl-tRNA(Gln) amidotransferase subunit C: gatC (HNQ25_19975).
* L-Cysteine => L-Cysteinyl-tRNA(Cys). ATP + L-Cysteine + tRNA(Cys) <=> AMP + Diphosphate + L-Cysteinyl-tRNA(Cys) (R03650, EC 6.1.1.16). Catalysed by cysteinyl-tRNA synthetase: HNQ25_14005.
* L-Glutamine => Glutaminyl-tRNA. ATP + L-Glutamine + tRNA(Gln) <=> AMP + Diphosphate + Glutaminyl-tRNA (R03652, EC 6.1.1.18). Catalysed by glutaminyl-tRNA synthetase: HNQ25_14010.
* Glutaminyl-tRNA => L-Glutamyl-tRNA(Gln). Glutaminyl-tRNA + L-Glutamate + Orthophosphate + ADP <=> L-Glutamyl-tRNA(Gln) + L-Glutamine + ATP + H2O (R03905, EC 6.3.5.7). Catalysed by aspartyl-tRNA(Asn)/glutamyl-tRNA(Gln) amidotransferase subunit A: gatA; aspartyl-tRNA(Asn)/glutamyl-tRNA(Gln) amidotransferase subunit B: gatB; aspartyl-tRNA(Asn)/glutamyl-tRNA(Gln) amidotransferase subunit C: gatC.
* Glycine => Glycyl-tRNA(Gly). ATP + Glycine + tRNA(Gly) <=> AMP + Diphosphate + Glycyl-tRNA(Gly) (R03654, EC 6.1.1.14). Catalysed by glycyl-tRNA synthetase alpha chain: glyQ (HNQ25_01305); glycyl-tRNA synthetase beta chain: HNQ25_01310.
* L-Histidine => L-Histidyl-tRNA(His). ATP + L-Histidine + tRNA(His) <=> AMP + Diphosphate + L-Histidyl-tRNA(His) (R03655, EC 6.1.1.21). Catalysed by histidyl-tRNA synthetase: hisS (HNQ25_07460).
* L-Isoleucine => L-Isoleucyl-tRNA(Ile). ATP + L-Isoleucine + tRNA(Ile) <=> AMP + Diphosphate + L-Isoleucyl-tRNA(Ile) (R03656, EC 6.1.1.5). Catalysed by isoleucyl-tRNA synthetase: ileS (HNQ25_19480).
* L-Leucine => L-Leucyl-tRNA. ATP + L-Leucine + tRNA(Leu) <=> AMP + Diphosphate + L-Leucyl-tRNA (R03657, EC 6.1.1.4). Catalysed by leucyl-tRNA synthetase: HNQ25_05690.
* L-Lysine => L-Lysyl-tRNA. ATP + L-Lysine + tRNA(Lys) <=> AMP + Diphosphate + L-Lysyl-tRNA (R03658, EC 6.1.1.6). Catalysed by lysyl-tRNA synthetase, class II: lysS (HNQ25_07785).
* L-Methionine => L-Methionyl-tRNA. ATP + L-Methionine + tRNA(Met) <=> AMP + Diphosphate + L-Methionyl-tRNA (R03659, EC 6.1.1.10). Catalysed by methionyl-tRNA synthetase: metG (HNQ25_17430).
* L-Methionyl-tRNA + 10-Formyltetrahydrofolate <=> Tetrahydrofolate + N-Formylmethionyl-tRNA (R03940, EC 2.1.2.9). Catalysed by methionyl-tRNA formyltransferase: fmt (HNQ25_01180).
* L-Phenylalanine => L-Phenylalanyl-tRNA(Phe). ATP + L-Phenylalanine + tRNA(Phe) <=> AMP + Diphosphate + L-Phenylalanyl-tRNA(Phe) (R03660, EC 6.1.1.20). Catalysed by phenylalanyl-tRNA synthetase alpha chain: pheS (HNQ25_11545); phenylalanyl-tRNA synthetase beta chain: pheT (HNQ25_11550).
* L-Proline => L-Prolyl-tRNA(Pro). ATP + L-Proline + tRNA(Pro) <=> AMP + Diphosphate + L-Prolyl-tRNA(Pro) (R03661, EC 6.1.1.15). Catalysed by prolyl-tRNA synthetase: HNQ25_18225.
* L-Serine => L-Seryl-tRNA(Ser). ATP + L-Serine + tRNA(Ser) <=> AMP + Diphosphate + L-Seryl-tRNA(Ser) (R03662, EC 6.1.1.11). Catalysed by seryl-tRNA synthetase: serS (HNQ25_13415).
* L-Threonine => L-Threonyl-tRNA(Thr). ATP + L-Threonine + tRNA(Thr) <=> AMP + Diphosphate + L-Threonyl-tRNA(Thr) (R03663, EC 6.1.1.3). Catalysed by threonyl-tRNA synthetase: thrS (HNQ25_11525).
* L-Tryptophan => L-Tryptophanyl-tRNA(Trp). ATP + L-Tryptophan + tRNA(Trp) <=> AMP + Diphosphate + L-Tryptophanyl-tRNA(Trp) (R03664, EC 6.1.1.2). Catalysed by tryptophanyl-tRNA synthetase: HNQ25_15085, HNQ25_19780.
* L-Valine => L-Valyl-tRNA(Val). ATP + L-Valine + tRNA(Val) <=> AMP + Diphosphate + L-Valyl-tRNA(Val) (R03665, EC 6.1.1.9). Catalysed by valyl-tRNA synthetase: HNQ25_07300.
* L-Aspartate => L-Aspartyl-tRNA(Asp). tRNA(Asp) + L-Aspartate + ATP <=> L-Aspartyl-tRNA(Asp) + Diphosphate + AMP (R05577, EC 6.1.1.12). Catalysed by aspartyl-tRNA synthetase: aspS (HNQ25_18185).
* L-Glutamate => L-Glutamyl-tRNA(Glu). tRNA(Glu) + L-Glutamate + ATP <=> L-Glutamyl-tRNA(Glu) + Diphosphate + AMP (R05578, EC 6.1.1.17). Catalysed by glutamyl-tRNA synthetase: HNQ25_14865.
* L-Serine => L-Seryl-tRNA(Sec). ATP + L-Serine + tRNA(Sec) <=> AMP + Diphosphate + L-Seryl-tRNA(Sec) (R08218, EC 6.1.1.11). Catalysed by seryl-tRNA synthetase: serS.

Other genes on the map
* HNQ25_02480: tRNA-Ala [K14218]
* HNQ25_04790: tRNA-Ala [K14218]
* HNQ25_06920: tRNA-Ala [K14218]
* HNQ25_11605: tRNA-Ala [K14218]
* HNQ25_14840: tRNA-Ala [K14218]
* HNQ25_14850: tRNA-Ala [K14218]
* HNQ25_14860: tRNA-Ala [K14218]
* HNQ25_00185: tRNA-Arg [K14219]
* HNQ25_10230: tRNA-Arg [K14219]
* HNQ25_11935: tRNA-Arg [K14219]
* HNQ25_15960: tRNA-Arg [K14219]
* HNQ25_15965: tRNA-Arg [K14219]
* HNQ25_15970: tRNA-Arg [K14219]
* HNQ25_14895: tRNA-Asn [K14220]
* HNQ25_20405: tRNA-Asn [K14220]
* HNQ25_09865: tRNA-Asp [K14221]
* HNQ25_09870: tRNA-Asp [K14221]
* HNQ25_17960: tRNA-Asp [K14221]
* HNQ25_13345: tRNA-Cys [K14222]
* HNQ25_19145: tRNA-Gln [K14223]
* HNQ25_19150: tRNA-Gln [K14223]
* HNQ25_11115: tRNA-Glu [K14224]
* HNQ25_11125: tRNA-Glu [K14224]
* HNQ25_14835: tRNA-Glu [K14224]
* HNQ25_14845: tRNA-Glu [K14224]
* HNQ25_14855: tRNA-Glu [K14224]
* HNQ25_04825: tRNA-Gly [K14225]
* HNQ25_11120: tRNA-Gly [K14225]
* HNQ25_11130: tRNA-Gly [K14225]
* HNQ25_13350: tRNA-Gly [K14225]
* HNQ25_17715: tRNA-Gly [K14225]
* HNQ25_11940: tRNA-His [K14226]
* HNQ25_02475: tRNA-Ile [K14227]
* HNQ25_04785: tRNA-Ile [K14227]
* HNQ25_06915: tRNA-Ile [K14227]
* HNQ25_11600: tRNA-Ile [K14227]
* HNQ25_06650: tRNA-Leu [K14228]
* HNQ25_07340: tRNA-Leu [K14228]
* HNQ25_11945: tRNA-Leu [K14228]
* HNQ25_13340: tRNA-Leu [K14228]
* HNQ25_21135: tRNA-Leu [K14228]
* HNQ25_21140: tRNA-Leu [K14228]
* HNQ25_18115: tRNA-Lys [K14229]
* HNQ25_20395: tRNA-Lys [K14229]
* HNQ25_04495: tRNA-Ile [K14230]
* HNQ25_06655: tRNA-Met [K14230]
* HNQ25_15705: tRNA-Met [K14230]
* HNQ25_15710: tRNA-Met [K14230]
* HNQ25_15715: tRNA-Met [K14230]
* HNQ25_19215: tRNA-Met [K14230]
* HNQ25_03340: tRNA-Phe [K14231]
* HNQ25_11565: tRNA-Pro [K14232]
* HNQ25_15620: tRNA-Pro [K14232]
* HNQ25_20400: tRNA-Pro [K14232]
* HNQ25_10095: tRNA-Ser [K14233]
* HNQ25_12550: tRNA-Ser [K14233]
* HNQ25_13370: tRNA-Ser [K14233]
* HNQ25_15975: tRNA-Ser [K14233]
* HNQ25_03310: tRNA-Thr [K14234]
* HNQ25_04830: tRNA-Thr [K14234]
* HNQ25_08745: tRNA-Thr [K14234]
* HNQ25_04840: tRNA-Trp [K14235]
* HNQ25_04820: tRNA-Tyr [K14236]
* HNQ25_09860: tRNA-Val [K14237]
* HNQ25_11520: tRNA-Val [K14237]
* HNQ25_17965: tRNA-Val [K14237]
